EMBL GEMs Bacillus humi DSM 16318: Nucleotide Metabolism
Organism: Bacillus humi DSM 16318
5 reactions and 4 genes.
The model file names no subsystems; reactions are grouped by the subsystem or pathway that their identifiers have in BiGG, VMH, KEGG or MetaCyc, so a group may be only a fragment of its pathway.

- AMP + Inorganic triphosphate ⇌ ADP + Diphosphate in the cytosol. Adenylate kinase (Inorganic triphosphate) (EC 2.7.4.3), encoded by WP_058000143.1.
- CMP + H+ + H2O → Ammonium + UMP in the cytosol. CMP deaminase (EC 3.5.4.12), encoded by WP_057998698.1.
- ATP + Ammonium + UTP → ADP + CTP + 2 H+ + Phosphate in the cytosol. CTP synthase  NH3 (EC 6.3.4.2), encoded by WP_057998178.1.
- Nicotinamide adenine dinucleotide phosphate → NMN + 3',5'-cyclic adenosine monophosphate-2'-phosphate in the cytosol. Nicotinamide adenine dinucleotide phosphate cyclase, encoded by WP_057998452.1.
- H2O + 3',5'-cyclic adenosine monophosphate-2'-phosphate → CAMP + H+ + Phosphate in the cytosol. 3',5'-cyclic adenylate-2'-phosphate 2'-phosphatase, no gene assigned.

Genes: WP_058000143.1, WP_057998698.1, WP_057998178.1, WP_057998452.1